Glutathione biosynthesis in Ramlibacter henchirensis

Class: Sulfur metabolism. Proteins placed by automatic annotation (unreviewed entries).

Sub-pathway: glutathione from L-cysteine and L-glutamate
Step 1 of 2: glutamate--cysteine ligase (EC 6.3.2.2). Genes: gshA (EZ313_13960, A0A4Z0BWJ5)
  L-cysteine + L-glutamate + ATP = gamma-L-glutamyl-L-cysteine + ADP + phosphate + H(+) [RHEA:13285]
Step 2 of 2: glutathione synthase (EC 6.3.2.3). Genes: gshB (EZ313_08425, A0A4Z0C6P0)
  gamma-L-glutamyl-L-cysteine + glycine + ATP = glutathione + ADP + phosphate + H(+) [RHEA:13557]
